Organism: Streptomyces stelliscabiei. Proteins placed by automatic annotation (unreviewed entries).

Sub-pathway: L-serine from 3-phospho-D-glycerate
Step 1 of 3: phosphoglycerate dehydrogenase (EC 1.1.1.95); 2-oxoglutarate reductase (EC 1.1.1.399). Genes: H4687_006582 (A0A8I0PF36), H4687_008095 (A0A8I0PG66)
  (2R)-3-phosphoglycerate + NAD(+) = 3-phosphooxypyruvate + NADH + H(+) [RHEA:12641]
  (R)-2-hydroxyglutarate + NAD(+) = 2-oxoglutarate + NADH + H(+) [RHEA:49612]
Step 2 of 3: phosphoserine transaminase (EC 2.6.1.52). Genes: serC (H4687_004258, A0A8I0TRX4)
  O-phospho-L-serine + 2-oxoglutarate = 3-phosphooxypyruvate + L-glutamate [RHEA:14329]
  4-(phosphooxy)-L-threonine + 2-oxoglutarate = (R)-3-hydroxy-2-oxo-4-phosphooxybutanoate + L-glutamate [RHEA:16573]
Step 3 of 3: phosphoserine phosphatase (EC 3.1.3.3). Genes: H4687_002190 (A0A8I0TQN3)
  O-phospho-L-serine + H2O = L-serine + phosphate [RHEA:21208]
  O-phospho-D-serine + H2O = D-serine + phosphate [RHEA:24873]

Pathway: L-serine biosynthesis (amino-acid biosynthesis) in Streptomyces stelliscabiei.
